# Chromatin organisation > post-translational histone modification > histone lysine methylation > JmjC group histone demethylase activities > histone demethylase (JMJD6)

Organism: Lolium perenne
Source: MapMan bin assignment (PLAZA 5.0)

Genes assigned to this bin (2):
- V3.Lp_chr4_0G15302
- V3.Lp_chr4_0G18120

Identifier: 12.3.3.8.3
Parent bin: Chromatin organisation > post-translational histone modification > histone lysine methylation > JmjC group histone demethylase activities
